Pathway: Longevity regulating pathway - Leopardus geoffroyi (Geoffroy's cat)
KEGG pathway lgf04211
Organism: Leopardus geoffroyi (Geoffroy's cat) (Eukaryotes > Animals > Mammals > Carnivora)
Projected from a reference pathway through KEGG orthologs, so not all of it need apply to this organism.
Class: Organismal Systems > Aging

[Interactions and regulation (reference wiring, genes placed by orthology)]
  Key: -> activation, -| inhibition, => induced expression, =| repressed expression, --- binding, -+- dissociation, ..> indirect effect, -/- lost interaction, ... state change.
  KL -| INSR; IRS1 group (IRS1, IRS2, IRS4, 123589726 [IRS3])
  INSR -> IRS1 group
  IRS1 group -> PIK3CD group (PIK3CD, PIK3CA, PIK3CB, PIK3R1, PIK3R2, 123597809 [PIK3R1_2_3])
  PIK3CD group -> Phosphatidylinositol-3,4,5-trisphosphate
  Phosphatidylinositol-3,4,5-trisphosphate -> AKT2/AKT1/AKT3
  AKT2/AKT1/AKT3 -> ADCY1 group (ADCY1, ADCY2, ADCY3, ADCY4, ADCY5, ADCY6, ADCY7, ADCY8, ADCY9)
  AKT2/AKT1/AKT3 -> MTOR/RPTOR/AKT1S1 (phosphorylation)
  AKT2/AKT1/AKT3 -| the complex of TSC2 + TSC1
  AKT2/AKT1/AKT3 -| FOXO1/FOXO3 (phosphorylation)
  ADCY1 group -> 3',5'-Cyclic AMP
  3',5'-Cyclic AMP -> PRKACB/PRKACA
  PRKACB/PRKACA -| FOXO1/FOXO3 (phosphorylation)
  PRKACB/PRKACA => EHMT1/EHMT2
  FOXO1/FOXO3 => SOD2; CAT; ATG5
  the complex of TSC2 + TSC1 -| RHEB
  RHEB -> MTOR/RPTOR/AKT1S1
  MTOR/RPTOR/AKT1S1 -> RPS6KB2/RPS6KB1 (phosphorylation)
  MTOR/RPTOR/AKT1S1 -| the complex of ULK1 + RB1CC1 + ATG13 + ATG101; EIF4EBP1 (phosphorylation)
  EIF4EBP1 -| EIF4E1B/EIF4E/EIF4E2
  INS -> INSR
  IGF1 -> IGF1R
  IGF1R -> HRAS/KRAS/NRAS
  HRAS/KRAS/NRAS -> PIK3CD group
  KL -| IGF1R
  Sirolimus -> MTOR/RPTOR/AKT1S1
  ADIPOQ -> ADIPOR1/ADIPOR2
  ADIPOR1/ADIPOR2 -> APPL1
  APPL1 -> Calcium cation
  Calcium cation -> CAMKK2
  CAMKK2 -> PRKAA1 group (PRKAA1, PRKAA2, PRKAB1, PRKAB2, PRKAG1, PRKAG3, PRKAG2); CAMK4 (phosphorylation)
  PRKAA1 group -> the complex of TSC2 + TSC1 (phosphorylation)
  PRKAA1 group -> NAD+
  PRKAA1 group -| MTOR/RPTOR/AKT1S1
  PRKAA1 group -> FOXO1/FOXO3
  NAD+ -> SIRT1
  SIRT1 -> PPARGC1A; FOXO1/FOXO3
  SIRT1 -| BAX; TP53; NFKB1/RELA; PPARG
  CAMK4 => PPARGC1A (indirect effect)
  Metformin -> PRKAA1 group (indirect effect)
  Metformin -| MTOR/RPTOR/AKT1S1 (indirect effect)
  AMP -> STK11 (indirect effect)
  STK11 -> PRKAA1 group (phosphorylation)
  TP53 => SESN3/SESN1/SESN2
  SESN3/SESN1/SESN2 -> PRKAA1 group
  Resveratrol -> SIRT1 (indirect effect)

[Genes]
  PIK3CD (123599786): phosphatidylinositol-4,5-bisphosphate 3-kinase catalytic subunit alpha/beta/delta [K00922; EC 2.7.1.153]
  PIK3CA (123611221): phosphatidylinositol-4,5-bisphosphate 3-kinase catalytic subunit alpha/beta/delta [K00922; EC 2.7.1.153]
  PIK3CB (123611503): phosphatidylinositol-4,5-bisphosphate 3-kinase catalytic subunit alpha/beta/delta [K00922; EC 2.7.1.153]
  BAX (123578070): apoptosis regulator BAX [K02159]
  NFKB1 (123594761): nuclear factor NF-kappa-B p105 subunit [K02580]
  123597809: phosphoinositide-3-kinase regulatory subunit alpha/beta/delta [K02649]
  PIK3R1 (123606583): phosphoinositide-3-kinase regulatory subunit alpha/beta/delta [K02649]
  PIK3R2 (123607407): phosphoinositide-3-kinase regulatory subunit alpha/beta/delta [K02649]
  HRAS (123602147): GTPase HRas [K02833]
  EIF4E1B (123581576): translation initiation factor 4E [K03259]
  EIF4E (123595021): translation initiation factor 4E [K03259]
  EIF4E2 (123599638): translation initiation factor 4E [K03259]
  CAT (123601576): catalase [K03781; EC 1.11.1.6]
  PRKACB (123598133): protein kinase A [K04345; EC 2.7.11.11]
  PRKACA (123605395): protein kinase A [K04345; EC 2.7.11.11]
  ATF4 (123591500): cyclic AMP-dependent transcription factor ATF-4 [K04374]
  ATF2 (123599104): cyclic AMP-dependent transcription factor ATF-2 [K04450]
  TP53 (123604339): tumor protein p53 [K04451]
  AKT2 (123578945): RAC serine/threonine-protein kinase [K04456; EC 2.7.11.1]
  AKT1 (123584351): RAC serine/threonine-protein kinase [K04456; EC 2.7.11.1]
  AKT3 (123585219): RAC serine/threonine-protein kinase [K04456; EC 2.7.11.1]
  INS (123602754): insulin [K04526]
  INSR (123607347): (RefSeq) insulin receptor isoform X1 [K04527; EC 2.7.10.1]
  SOD2 (123609248): superoxide dismutase, Fe-Mn family [K04564; EC 1.15.1.1]
  RPS6KB2 (123601995): ribosomal protein S6 kinase beta [K04688; EC 2.7.11.1]
  RPS6KB1 (123604483): ribosomal protein S6 kinase beta [K04688; EC 2.7.11.1]
  RELA (123602296): transcription factor p65 [K04735]
  IGF1R (123582544): (RefSeq) insulin-like growth factor 1 receptor isoform X1 [K05087; EC 2.7.10.1]
  IGF1 (123590772): insulin-like growth factor 1 [K05459]
  CAMK4 (123609574): calcium/calmodulin-dependent protein kinase IV [K05869; EC 2.7.11.17]
  CREB1 (123599378): cyclic AMP-responsive element-binding protein 1 [K05870]
  IRS2 (123599725): insulin receptor substrate 2 [K07187]
  PRKAA1 (123577342): 5'-AMP-activated protein kinase, catalytic alpha subunit [K07198; EC 2.7.11.31]
  PRKAA2 (123597962): 5'-AMP-activated protein kinase, catalytic alpha subunit [K07198; EC 2.7.11.31]
  PRKAB1 (123588255): 5'-AMP-activated protein kinase, regulatory beta subunit [K07199]
  PRKAB2 (123598585): 5'-AMP-activated protein kinase, regulatory beta subunit [K07199]
  PRKAG1 (123591044): 5'-AMP-activated protein kinase, regulatory gamma subunit [K07200]
  PRKAG3 (123599478): 5'-AMP-activated protein kinase, regulatory gamma subunit [K07200]
  PRKAG2 (123607140): 5'-AMP-activated protein kinase, regulatory gamma subunit [K07200]
  FOXO1 (123596458): forkhead box protein O1 [K07201]
  PPARGC1A (123596116): alpha peroxisome proliferator-activated receptor gamma coactivator 1-alpha [K07202]
  MTOR (123597172): serine/threonine-protein kinase mTOR [K07203; EC 2.7.11.1]
  RPTOR (123604109): regulatory associated protein of mTOR [K07204]
  EIF4EBP1 (123589014): eukaryotic translation initiation factor 4E binding protein 1 [K07205]
  TSC1 (123592417): tuberous sclerosis 1 [K07206]
  TSC2 (123589052): tuberous sclerosis 2 [K07207]
  RHEB (123607139): Ras homolog enriched in brain [K07208]
  ADIPOQ (123611124): (RefSeq) adiponectin isoform X1 [K07296]
  ADIPOR1 (123586873): adiponectin receptor [K07297]
  ADIPOR2 (123590910): adiponectin receptor [K07297]
  STK11 (123604989): serine/threonine-protein kinase 11 [K07298; EC 2.7.11.1]
  CAMKK2 (123588219): calcium/calmodulin-dependent protein kinase kinase 2 [K07359; EC 2.7.11.17]
  KRAS (123591324): GTPase KRas [K07827]
  NRAS (123598503): GTPase NRas [K07828]
  ADCY1 (123606170): adenylate cyclase 1 [K08041; EC 4.6.1.1]
  ADCY2 (123578972): adenylate cyclase 2 [K08042; EC 4.6.1.1]
  ADCY3 (123581454): adenylate cyclase 3 [K08043; EC 4.6.1.1]
  ADCY4 (123583456): adenylate cyclase 4 [K08044; EC 4.6.1.1]
  ADCY5 (123610975): adenylate cyclase 5 [K08045; EC 4.6.1.1]
  ADCY6 (123590984): adenylate cyclase 6 [K08046; EC 4.6.1.1]
  ADCY7 (123579125): adenylate cyclase 7 [K08047; EC 4.6.1.1]
  ADCY8 (123585446): adenylate cyclase 8 [K08048; EC 4.6.1.1]
  ADCY9 (123589145): adenylate cyclase 9 [K08049; EC 4.6.1.1]
  ATG13 (123602275): autophagy-related protein 13 [K08331]
  ATG5 (123608795): autophagy-related protein 5 [K08339]
  PPARG (123605991): peroxisome proliferator-activated receptor gamma [K08530]
  APPL1 (123605771): DCC-interacting protein 13 alpha [K08733]
  CREB5 (123606620): cyclic AMP-responsive element-binding protein 5 [K09047]
  CREB3L4 (123586687): cyclic AMP-responsive element-binding protein 3 [K09048]
  CREB3 (123593561): cyclic AMP-responsive element-binding protein 3 [K09048]
  CREB3L1 (123602264): cyclic AMP-responsive element-binding protein 3 [K09048]
  CREB3L3 (123605120): cyclic AMP-responsive element-binding protein 3 [K09048]
  CREB3L2 (123606929): cyclic AMP-responsive element-binding protein 3 [K09048]
  ATF6B (123608179): cyclic AMP-dependent transcription factor ATF-6 beta [K09049]
  FOXO3 (123608824): forkhead box protein O3 [K09408]
  SESN3 (123600990): sestrin 1/3 [K10141]
  SESN1 (123608832): sestrin 1/3 [K10141]
  SIRT1 (123576587): NAD-dependent protein deacetylase sirtuin 1 [K11411; EC 2.3.1.286]
  EHMT1 (123593326): [histone H3]-lysine9 N-trimethyltransferase EHMT [K11420; EC 2.1.1.355]
  EHMT2 (123608162): [histone H3]-lysine9 N-trimethyltransferase EHMT [K11420; EC 2.1.1.355]
  KL (123595797): klotho [K14756; EC 3.2.1.31]
  IRS1 (123599558): insulin receptor substrate 1 [K16172]
  AKT1S1 (123578723): proline-rich AKT1 substrate 1 [K16184]
  123589726: insulin receptor substrate 3 [K17445]
  IRS4 (123594738): insulin receptor substrate 4 [K17446]
  RB1CC1 (123586295): RB1-inducible coiled-coil protein 1 [K17589]
  ATG101 (123590323): autophagy-related protein 101 [K19730]
  SESN2 (123597469): sestrin 2 [K20394]
  ULK1 (123587784): serine/threonine-protein kinase ULK1 [K21357; EC 2.7.11.1]
